PpGpp biosynthesis in Acinetobacter defluvii

Class: Purine metabolism. Proteins placed by automatic annotation (unreviewed entries).

Sub-pathway: ppGpp from GDP
Step 1 of 1: guanosine-3',5'-bis(diphosphate) 3'-diphosphatase (EC 3.1.7.2). Genes: DJ533_17320 (A0A2S2FGU6)
  guanosine 3',5'-bis(diphosphate) + H2O = GDP + diphosphate + H(+) [RHEA:14253]
